DNA replication in Flavobacterium aquariorum

Class: Genetic information processing. Proteins placed by automatic annotation (unreviewed entries).

Member: ribonucleoside-diphosphate reductase (EC 1.17.4.1). Genes: DOS84_08330 (A0A2W7TYQ3)
  a 2'-deoxyribonucleoside 5'-diphosphate + [thioredoxin]-disulfide + H2O = a ribonucleoside 5'-diphosphate + [thioredoxin]-dithiol [RHEA:23252]
Other members. Genes: DOS84_08325 (A0A2W7U9C4)
